MapMan bin: Amino acid metabolism > biosynthesis > aspartate family > aspartate-derived amino acids > lysine > hydroxy-tetrahydrodihydrodipicolinate reductase
Species: Cenchrus purpureus
Database: MapMan bin assignment (PLAZA 5.0)
Identifier: 4.1.2.2.3.2
Parent bin: Amino acid metabolism > biosynthesis > aspartate family > aspartate-derived amino acids > lysine

Genes assigned to this bin (4):
GWHGAORA026923 GWHGAORA055281 GWHGAORA045297 GWHGAORA031136
